folate polyglutamylation

Organism: Citrullus lanatus subsp. vulgaris cv. Charleston Gray
Source: WatermelonCyc enzyme list, placed on PMN pathways by enzyme name (computationally predicted pathway/genome database)

Identifier: PWY-2161
Pathway class: Folate Biosynthesis
Evidence in the reference record: experimental

Summary (from the reference record of this pathway):
General background: Folates act as carriers of one-carbon units in bacterial, mammalian and plant tissues and have been found central to the biosynthesis of various elemental compounds, including glycine, methionine, formylmethionine, thymidylate, pantothenate and purine nucleotides [PMID 11337394]. Polyglutamylation of folates up to seven glutamates appears to be crucial since the turnover rate of those compounds is markedly increased [PMID 9190084] and meets the high demands for folates as observed in plants [PMID 11960743]. The turnover of polyglutamylated folates is realized in various pathways (see folate polyglutamylation II) ensuring the recycling and interconversion of those at high costs produced metabolites. The broad variety of folates biosynthesized in tetrahydrofolate biosynthesis II or folate transformations II form the substrates for the polyglutamylation (this pathway) and the pathway transforming the various folate species (see folate transformations I). About the pathway: Polyglutamylation probably takes place after the reduction step of dihydrofoalate to tetrahydrofolate inclusive the subsequent conversion of related derivatives. The addition of glutamate residues to folate occurs via γ-carboxy-links that represent a specific bond which cannot be cleaved by peptidases or proteases specific for α-carboxyl-linked peptide bonds and require the catalytic specificity of gamma-glutamyl hydrolase. The serine hydroxymethyltransferase converts 5,10-methylene-THF to tetrahydrofolate and possesses also a second catalytic activity converting 5,10-methenyl-tetrahydrofolate to 5-formyl-tetrahydrofolate in the presence of glycine [PMID 2201683] [PMID 1536856]. In the next reaction(s) folylpolyglutamate synthase catalyzes the stepwise formation of polyglutamates from various folates [PMID 11752472] which range from terahydrofolate polyglutamates over N10formyl-tetrahydrofolates to 5,10-methylene-tetrahydrofolates. The intermediary step of the reversible formation of N10formyl-tetrahydrofolate from tetrahydrofolate is carried out by formate-tetrahydrofolate ligase (syn. 10-formyl-THF synthetase) which has been demonstrated to possess a monofunctional activity in plants in contrast to the trifunctional complex in other eucaryotes [PMID 1644815] [PMID 12668769].

Reactions in order:
1. a tetrahydrofolate + ATP + formate <=> an N10-formyltetrahydrofolate + ADP + phosphate (EC 6.3.4.3; FORMATETHFLIG-RXN)
   enzyme: formate:tetrahydropteroylpolyglutamate ligase, encoded by CLCG03G013940, CLCG10G013780
2. an N10-formyltetrahydrofolate + L-glutamate + ATP => an N10-formyltetrahydrofolate + ADP + phosphate (EC 6.3.2.17; FORMYLTHFGLUSYNTH-RXN)
   enzyme: 10-formyl-tetrahydrofolylpolyglutamate synthetase, encoded by CLCG09G018830, CLCG10G015570
3. L-serine + a tetrahydrofolate <=> glycine + a 5,10-methylenetetrahydrofolate + H2O (EC 2.1.2.1; GLYOHMETRANS-RXN)
   enzyme: 5,10-methylenetetrahydrofolate:glycine hydroxymethyltransferase, encoded by CLCG06G007960, CLCG11G015450, CLCG07G001670, CLCG07G009820, CLCG07G010870, CLCG01G018200, CLCG08G011840, CLCG05G009540
4. a 5,10-methylenetetrahydrofolate + L-glutamate + ATP => a 5,10-methylenetetrahydrofolate + ADP + phosphate (EC 6.3.2.17; RXN0-2921)
   no enzyme is linked to this step in the database
5. a tetrahydrofolate + L-glutamate + ATP => a tetrahydrofolate + ADP + phosphate (EC 6.3.2.17; FOLYLPOLYGLUTAMATESYNTH-RXN)
   enzyme: folylpoly-alpha-glutamate synthetase, encoded by CLCG09G018830, CLCG10G015570

Genes (12): CLCG03G013940, CLCG10G013780, CLCG09G018830, CLCG10G015570, CLCG06G007960, CLCG11G015450, CLCG07G001670, CLCG07G009820, CLCG07G010870, CLCG01G018200, CLCG08G011840, CLCG05G009540
